Pathway: Styrene degradation - Leisingera methylohalidivorans
KEGG pathway lmd00643
Organism: Leisingera methylohalidivorans (Prokaryotes > Bacteria > Alphaproteobacteria > Leisingera)
The steps and any description are KEGG's general ones. This genome's genes are matched to them by orthology.
Only part of this genome's gene assignments is listed here.
Class: Metabolism > Xenobiotics biodegradation and metabolism

## Reactions
- Homogentisate => 4-Maleylacetoacetate. Homogentisate + Oxygen <=> 4-Maleylacetoacetate (R02519, EC 1.13.11.5). Catalysed by homogentisate 1,2-dioxygenase: METH_00445.
- 4-Maleylacetoacetate <=> 4-Fumarylacetoacetate (R03181, EC 5.2.1.2). Catalysed by maleylacetoacetate isomerase: METH_00415.
- 4-Fumarylacetoacetate => Fumarate + Acetoacetate. Acetoacetate + Fumarate <=> 4-Fumarylacetoacetate + H2O (R01364, EC 3.7.1.2). Catalysed by fumarylacetoacetase: METH_00440.
- Lactoyl-CoA => (S)-Lactate. Lactoyl-CoA + Acetate <=> (S)-Lactate + Acetyl-CoA (R05508, EC 2.8.3.1). Catalysed by propionate CoA-transferase: METH_14335.
- Acrylonitrile => Acrylamide. Acrylamide <=> Acrylonitrile + H2O (R05379, EC 4.2.1.84). Catalysed by nitrile hydratase subunit alpha: METH_05510; nitrile hydratase subunit beta: METH_05515.
- Acrylamide => Acrylic acid. Acrylic acid + Ammonia <=> Acrylamide + H2O (R05551, EC 3.5.1.4). Catalysed by amidase: METH_07090, METH_22320.
- Phenylacetonitrile => 2-Phenylacetamide. Phenylacetonitrile + H2O <=> 2-Phenylacetamide (R07854, EC 4.2.1.84). Catalysed by nitrile hydratase subunit alpha: METH_05510; nitrile hydratase subunit beta: METH_05515.
- 2-Phenylacetamide => Phenylacetic acid. 2-Phenylacetamide + H2O <=> Phenylacetic acid + Ammonia (R02540, EC 3.5.1.4). Catalysed by amidase: METH_07090, METH_22320.
